EMBL GEMs Herbiconiux solani NBRC 106740: Transport, extracellular
Organism: Herbiconiux solani NBRC 106740
26 reactions and 18 genes.
The model file names no subsystems; reactions are grouped by the subsystem or pathway that their identifiers have in BiGG, VMH, KEGG or MetaCyc, so a group may be only a fragment of its pathway.

1. Acetoacetate transport via proton symport (ACACt2)
   Acetoacetate [extracellular space] + H+ [extracellular space] <-> Acetoacetate [cytosol] + H+ [cytosol]

2. Acetaldehyde reversible transport (ACALDt)
   Acetaldehyde [extracellular space] <-> Acetaldehyde [cytosol]
   Genes: none (spontaneous)

3. D arabinose reversible transport (ARAB_Dt)
   D Arabinose [extracellular space] <-> D Arabinose [cytosol]

4. ARGtiDF (ARGt5r)
   L-Arginine [extracellular space] <-> L-Arginine [cytosol]
   Genes: WP_066039664.1

5. Benzoate transport (diffusion) (BZt)
   Benzoate [extracellular space] <-> Benzoate [cytosol]
   Genes: none (spontaneous)

6. CO2 transporter via diffusion (CO2t)
   CO2 [extracellular space] <-> CO2 [cytosol]
   Genes: none (spontaneous)

7. Cytidine transport in via sodium symport (CYTDt4)
   Cytidine [extracellular space] + Sodium [extracellular space] -> Cytidine [cytosol] + Sodium [cytosol]

8. Deoxyribose transport via ABC system (DRIBabc)
   ATP [cytosol] + H2O [cytosol] + Deoxyribose [extracellular space] -> ADP [cytosol] + H+ [cytosol] + Phosphate [cytosol] + Deoxyribose [cytosol]

9. Deoxyuridine transport in via proton symport (DURIt2)
   Deoxyuridine [extracellular space] + H+ [extracellular space] -> Deoxyuridine [cytosol] + H+ [cytosol]

10. Ethanolamine transport via diffusion  extracellular (ETHAt)
   Ethanolamine [extracellular space] <-> Ethanolamine [cytosol]

11. Glycerol transport via channel (GLYCt)
   Glycerol [cytosol] <-> Glycerol [extracellular space]
   Genes: WP_084361250.1

12. H2O transport via diffusion (H2Ot)
   H2O [extracellular space] <-> H2O [cytosol]
   Genes: WP_066038886.1 (can also be spontaneous)

13. H2St
   Hydrogen sulfide [extracellular space] <-> Hydrogen sulfide [cytosol]
   Genes: none (spontaneous)

14. Potassium reversible transport  via proton symport (Kt2r)
   H+ [extracellular space] + Potassium [extracellular space] -> H+ [cytosol] + Potassium [cytosol]
   Genes: WP_066041201.1 or WP_066043625.1 or (WP_066043625.1 and WP_066043628.1)

15. L lactate reversible transport via proton symport (L_LACt2r)
   H+ [extracellular space] + L-Lactate [extracellular space] <-> H+ [cytosol] + L-Lactate [cytosol]
   Genes: WP_066039636.1

16. LYStiDF (LYSt5r)
   L-Lysine [extracellular space] <-> L-Lysine [cytosol]
   Genes: WP_066039664.1

17. Sodium proton antiporter  HNA is 11 (NAt3_1)
   Sodium [cytosol] + H+ [extracellular space] -> H+ [cytosol] + Sodium [extracellular space]
   Genes: WP_066039713.1 or WP_066039714.1 or WP_066039717.1 or WP_066042433.1 or WP_066043510.1 or WP_084361386.1 or WP_084361387.1 or WP_084361548.1

18. Ammonia reversible transport (NH4t)
   Ammonium [extracellular space] <-> Ammonium [cytosol]
   Genes: WP_066038707.1 (can also be spontaneous)

19. NO transport (diffusion) (NOt)
   Nitric oxide [extracellular space] <-> Nitric oxide [cytosol]

20. O2 transport  diffusion (O2t)
   O2 [extracellular space] <-> O2 [cytosol]
   Genes: none (spontaneous)

21. Ornithine transport via diffusion (ORNt)
   Ornithine [extracellular space] <-> Ornithine [cytosol]
   Genes: WP_066039664.1

22. Pantothenate reversible transport via proton symport (PNTOt2)
   H+ [extracellular space] + (R)-Pantothenate [extracellular space] <-> H+ [cytosol] + (R)-Pantothenate [cytosol]

23. Pyruvate transport in via proton symport (PYRt2)
   H+ [extracellular space] + Pyruvate [extracellular space] <-> H+ [cytosol] + Pyruvate [cytosol]
   Genes: WP_066039636.1

24. Spermidine transport out via proton antiport (SPMDt3)
   Spermidine [cytosol] + H+ [extracellular space] -> H+ [cytosol] + Spermidine [extracellular space]
   Genes: WP_084361378.1

25. Succinate transport via proton symport (SUCCt2r)
   H+ [extracellular space] + Succinate [extracellular space] <-> H+ [cytosol] + Succinate [cytosol]
   Genes: WP_066041722.1

26. Thiamine transport in via proton symport (THMt2)
   H+ [extracellular space] + Thiamin [extracellular space] -> H+ [cytosol] + Thiamin [cytosol]